Cellular respiration > glycolysis > cytosolic glycolysis > phosphofructokinase activities > ATP-dependent phosphofructokinase
Populus trichocarpa, MapMan bin assignment (PLAZA 5.0)

Identifier: 2.1.1.1.1
Parent bin: Cellular respiration > glycolysis > cytosolic glycolysis > phosphofructokinase activities

Genes assigned to this bin (3):
- LOC18097075 (ATP-dependent 6-phosphofructokinase 4, chloroplastic)
- LOC18107666 (ATP-dependent 6-phosphofructokinase 3)
- LOC7497624 (ATP-dependent 6-phosphofructokinase 3)
